Organism: Flavobacterium flevense. Proteins placed by automatic annotation (unreviewed entries).

Member: N-acetylmuramic acid 6-phosphate etherase (EC 4.2.1.126). Genes: murQ (FFL01_10730, A0A4Y4AY71)
  N-acetyl-D-muramate 6-phosphate + H2O = N-acetyl-D-glucosamine 6-phosphate + (R)-lactate [RHEA:26410]

Pathway: N-acetylmuramate degradation (amino-sugar metabolism) in Flavobacterium flevense.
